EMBL GEMs Methylocella silvestris BL2: Glycolysis / Gluconeogenesis
Organism: Methylocella silvestris BL2
21 reactions and 25 genes.
The model file names no subsystems; reactions are grouped by the subsystem or pathway that their identifiers have in BiGG, VMH, KEGG or MetaCyc, so a group may be only a fragment of its pathway.

reaction | equation | compartment | EC | gene rule | PMID
ALCD2y: Alcohol dehydrogenase (ethanol, NADP) | Ethanol + NADP+ <=> Acetaldehyde + H+ + NADPH | cytosol | 1.1.1.1, 1.1.1.184, 1.1.1.2 | WP_012589253.1 or WP_012590842.1 | -
ENO: Enolase | D-Glycerate 2-phosphate <=> H2O + Phosphoenolpyruvate | cytosol | 4.2.1.11 | WP_012589557.1 | -
PYK: Pyruvate kinase | ADP + H+ + Phosphoenolpyruvate => ATP + Pyruvate | cytosol | 2.7.1.40 | WP_012589933.1 or WP_012592654.1 | -
POR_syn: Pyruvate-ferredoxin oxidoreductase | CoA + Pyruvate + 2 Oxidized ferredoxin => Acetyl-CoA + CO2 + H+ + 2 Reduced ferredoxin | cytosol | 1.2.7.1, 1.2.7.11 | WP_012591967.1 | -
FBA: Fructose-bisphosphate aldolase | D-Fructose 1,6-bisphosphate <=> Dihydroxyacetone phosphate + Glyceraldehyde 3-phosphate | cytosol | 4.1.2.13 | WP_012590233.1 | -
TPI: Triose-phosphate isomerase | Dihydroxyacetone phosphate <=> Glyceraldehyde 3-phosphate | cytosol | 5.3.1.1 | WP_012589550.1 or WP_012591284.1 | -
GAPD: Glyceraldehyde-3-phosphate dehydrogenase | Glyceraldehyde 3-phosphate + NAD+ + Phosphate <=> 3-Phospho-D-glyceroyl phosphate + H+ + NADH | cytosol | 1.2.1.59 | WP_012591283.1 | -
PGK: Phosphoglycerate kinase | 3-Phospho-D-glycerate + ATP <=> 3-Phospho-D-glyceroyl phosphate + ADP | cytosol | 2.7.2.3 | WP_012591284.1 | -
FBP: Fructose-bisphosphatase | D-Fructose 1,6-bisphosphate + H2O => D-Fructose 6-phosphate + Phosphate | cytosol | 3.1.3.11 | WP_012589123.1 or WP_012590230.1 | -
G6PI3: Glucose 6 phosphate isomerase | Beta D glucose 6 phosphate <=> D-Fructose 6-phosphate | cytosol | 5.3.1.9 | - | -
PGI: Glucose-6-phosphate isomerase | D-Glucose 6-phosphate <=> D-Fructose 6-phosphate | cytosol | 5.3.1.9 | WP_012590874.1 | -
GCCc: Glycine-cleavage complex | NAD+ + Dihydrolipolprotein => H+ + NADH + Lipoylprotein | cytosol | 1.8.1.4 | WP_012591500.1 or WP_012591862.1 | -
HEX1: Hexokinase (D-glucose:ATP) | ATP + D-Glucose => ADP + D-Glucose 6-phosphate + H+ | cytosol | 2.7.1.2 | WP_012589212.1 | -
PEPCK_re: PEPCK re | GTP + Oxaloacetate => CO2 + GDP + Phosphoenolpyruvate | cytosol | 4.1.1.32 | WP_012590410.1 | -
PGM: Phosphoglycerate mutase | D-Glycerate 2-phosphate <=> 3-Phospho-D-glycerate | cytosol | 5.4.2.12 | WP_012592744.1 or WP_012592759.1 | -
GLBRAN2: 1,4-alpha-glucan branching enzyme (glycogen -> bglycogen) | Glycogen => Branching glycogen | cytosol | 2.4.1.18 | WP_012589266.1 | -
GLCP2: Glycogen phosphorylase | Branching glycogen + Phosphate => D-Glucose 1-phosphate | cytosol | 2.4.1.1 | WP_012589267.1 | -
GLGC: Glucose-1-phosphate adenylyltransferase | ATP + D-Glucose 1-phosphate + H+ => ADPglucose + Diphosphate | cytosol | 2.7.7.27 | WP_012589265.1 or WP_012592649.1 | -
GLCS1: Glycogen synthase (ADPGlc) | ADPglucose => ADP + Glycogen + H+ | cytosol | 2.4.1.21 | WP_012589264.1 | -
GLCP: Glycogen phosphorylase | Glycogen + Phosphate => D-Glucose 1-phosphate | cytosol | - | WP_012589266.1 or WP_012589267.1 | -
GLDBRAN2: Glycogen debranching enzyme (bglycogen -> glycogen) | Branching glycogen => Glycogen | cytosol | 2.4.1.18 | WP_012592743.1 | -